One subsystem of EMBL GEMs Shewanella denitrificans OS217, a genome-scale metabolic model of Shewanella denitrificans OS217: 126 reactions and 68 genes.
The model file names no subsystems; reactions are grouped by the subsystem or pathway that their identifiers have in BiGG, VMH, KEGG or MetaCyc, so a group may be only a fragment of its pathway.

reaction | equation | compartment | EC | gene rule | PMID
2',3'-cyclic-nucleotide phosphodiesterase (UMP) (periplasm) | 2',3'-Cyclic UMP + H2O => 3'-UMP + H+ | periplasm | 3.1.4.16 | WP_011496038.1 | -
3'-nucleotidase (UMP) (periplasm) | 3'-UMP + H2O => Phosphate + Uridine | periplasm | 3.1.3.6 | WP_011496038.1 | -
2',3'-cyclic-nucleotide phosphodiesterase (CMP) (periplasm) | 2',3'-Cyclic CMP + H2O => 3'-cmp + H+ | periplasm | 3.1.4.16 | WP_011496038.1 | -
3'-nucleotidase (CMP) (periplasm) | 3'-cmp + H2O => Cytidine + Phosphate | periplasm | 3.1.3.6 | WP_011496038.1 | -
2',3'-cyclic-nucleotide phosphodiesterase (AMP) (periplasm) | 2',3'-Cyclic AMP + H2O => 3'-AMP + H+ | periplasm | 3.1.4.16 | WP_011496038.1 | -
3'-nucleotidase (AMP) (periplasm) | 3'-AMP + H2O => Adenosine + Phosphate | periplasm | 3.1.3.6 | WP_011496038.1 | -
2',3'-cyclic-nucleotide phosphodiesterase (GMP) (periplasm) | 2',3'-Cyclic GMP + H2O => 3'-GMP + H+ | periplasm | 3.1.4.16 | WP_011496038.1 | -
3'-nucleotidase (GMP) (periplasm) | 3'-GMP + H2O => Guanosine + Phosphate | periplasm | 3.1.3.6 | WP_011496038.1 | -
Adenylate kinase | AMP + ATP <=> 2 ADP | cytosol | 2.7.4.3 | WP_011495874.1 | -
Adentylate kinase (GTP) | AMP + GTP <=> ADP + GDP | cytosol | 2.7.4.4 | WP_011495874.1 | -
Adenylate cyclase | ATP => CAMP + Diphosphate | cytosol | 4.6.1.1 | - | -
3',5'-cyclic-nucleotide phosphodiesterase | CAMP + H2O => AMP + H+ | cytosol | 3.1.4.53 | WP_011494887.1 or WP_011495366.1 or WP_011496557.1 | -
Ap4A synthetase | 2 ATP + H+ => P1,P4-Bis(5'-adenosyl) tetraphosphate + Diphosphate | cytosol | 2.7.7 | WP_011497549.1 | -
Ap4A hydrolase | P1,P4-Bis(5'-adenosyl) tetraphosphate + H2O => 2 ADP + 2 H+ | cytosol | 3.6.1.41 | WP_011497318.1 or WP_083759640.1 | -
ATP amine hydrolysis (spontaneous) | ATP + H+ + H2O => ITP + Ammonium | cytosol | 3.5.4.18 | none (spontaneous) | -
Adentylate kinase (ITP) | AMP + ITP <=> ADP + IDP | cytosol | - | WP_011495874.1 | -
Nucleoside-triphosphatase (ITP) | H2O + ITP => H+ + IDP + Phosphate | cytosol | 3.6.1.5 | WP_011495211.1 or WP_011497634.1 | -
Nucleoside triphosphate pyrophosphorylase (itp) | H2O + ITP => H+ + IMP + Diphosphate | cytosol | 3.6.1.8 | WP_011497116.1 | -
5'-nucleotidase (IMP) | H2O + IMP => Inosine + Phosphate | cytosol | 3.1.3.5 | WP_011495647.1 or WP_011496574.1 | -
Insosine kinase | ATP + Inosine => ADP + H+ + IMP | cytosol | 2.7.1.73 | WP_011495875.1 | -
Purine-nucleoside phosphorylase (Inosine) | Inosine + Phosphate <=> Hypoxanthine + Alpha-D-Ribose 1-phosphate | cytosol | 2.4.2.15 | WP_011495480.1 | -
Hypoxanthine dehydrogenase | H2O + Hypoxanthine + NAD+ => H+ + NADH + Xanthine | cytosol | 1.17.1.4 | WP_011496656.1 or WP_011496659.1 | -
Purine-nucleoside phosphorylase (Xanthosine) | Phosphate + Xanthosine <=> Alpha-D-Ribose 1-phosphate + Xanthine | cytosol | 2.4.2.1 | WP_011495480.1 | -
Purine-nucleoside phosphorylase (Adenosine) | Adenosine + Phosphate <=> Adenine + Alpha-D-Ribose 1-phosphate | cytosol | 2.4.2.1 | WP_011495480.1 | -
Adenine deaminase | Adenine + H+ + H2O => Hypoxanthine + Ammonium | cytosol | 3.5.4.2 | WP_011497551.1 | -
Hypoxanthine phosphoribosyltransferase (Hypoxanthine) | Hypoxanthine + 5-Phospho-alpha-D-ribose 1-diphosphate => IMP + Diphosphate | cytosol | 2.4.2.8 | WP_011495109.1 or WP_011495180.1 | -
Purine-nucleoside phosphorylase (Deoxyinosine) | Deoxyinosine + Phosphate <=> 2-Deoxy-D-ribose 1-phosphate + Hypoxanthine | cytosol | 2.4.2.4 | WP_011495480.1 | -
Deoxyuridine phosphorylase | Deoxyuridine + Phosphate <=> 2-Deoxy-D-ribose 1-phosphate + Uracil | cytosol | 2.4.2.4 | WP_011495478.1 or WP_011495480.1 | -
Purine-nucleoside phosphorylase (Deoxyadenosine) | Deoxyadenosine + Phosphate <=> 2-Deoxy-D-ribose 1-phosphate + Adenine | cytosol | 2.4.2.1 | WP_011495480.1 | -
Purine-nucleoside phosphorylase (Deoxyguanosine) | Deoxyguanosine + Phosphate <=> 2-Deoxy-D-ribose 1-phosphate + Guanine | cytosol | 2.4.2.4 | WP_011495480.1 | -
Thymidine phosphorylase | Phosphate + Thymidine <=> 2-Deoxy-D-ribose 1-phosphate + Thymine | cytosol | 2.4.2.4 | WP_011495478.1 | -
Guanine phosphoribosyltransferase | Guanine + 5-Phospho-alpha-D-ribose 1-diphosphate => GMP + Diphosphate | cytosol | 2.4.2.8 | WP_011495109.1 or WP_011495180.1 | -
Guanylate kinase (GMP:ATP) | ATP + GMP <=> ADP + GDP | cytosol | 2.7.4.8 | WP_011497850.1 | -
5'-nucleotidase (GMP) | GMP + H2O => Guanosine + Phosphate | cytosol | 3.1.3.5 | WP_011495647.1 or WP_011495697.1 or WP_011496574.1 | -
Guanosine kinase | ATP + Guanosine => ADP + GMP + H+ | cytosol | 2.7.1.73 | WP_011495875.1 | -
Purine-nucleoside phosphorylase (Guanosine) | Guanosine + Phosphate <=> Guanine + Alpha-D-Ribose 1-phosphate | cytosol | 2.4.2.15 | WP_011495480.1 | -
Pyrimidine-nucleoside phosphorylase (uracil) | Phosphate + Uridine <=> Alpha-D-Ribose 1-phosphate + Uracil | cytosol | 2.4.2.3 | WP_011497498.1 | -
Uracil phosphoribosyltransferase | 5-Phospho-alpha-D-ribose 1-diphosphate + Uracil => Diphosphate + UMP | cytosol | 2.4.2.9 | WP_011496530.1 | -
5'-nucleotidase (UMP) | H2O + UMP => Phosphate + Uridine | cytosol | 3.1.3.5 | WP_011495647.1 or WP_011495697.1 or WP_011496574.1 or WP_011497844.1 | -
Uridine kinase (GTP:Uridine) | GTP + Uridine => GDP + H+ + UMP | cytosol | 2.7.1.48 | WP_011496492.1 | -
UMP kinase | ATP + UMP <=> ADP + UDP | cytosol | 2.7.4.4 | WP_011495999.1 or WP_011496193.1 | -
Adenine phosphoribosyltransferase | Adenine + 5-Phospho-alpha-D-ribose 1-diphosphate => AMP + Diphosphate | cytosol | 2.4.2.8 | WP_041406320.1 | -
Xanthine dehydrogenase | H2O + NAD+ + Xanthine => H+ + NADH + Urate | cytosol | 1.17.1.4 | WP_011496656.1 or WP_011496659.1 | -
Xanthine phosphoribosyltransferase | 5-Phospho-alpha-D-ribose 1-diphosphate + Xanthine => Diphosphate + Xanthosine 5'-phosphate | cytosol | 2.4.2.8 | WP_011495180.1 | -
5'-nucleotidase (XMP) | H2O + Xanthosine 5'-phosphate => Phosphate + Xanthosine | cytosol | 3.1.3.5 | WP_011495647.1 or WP_011495697.1 or WP_011496574.1 | -
Cytidylate kinase (CMP) | ATP + CMP <=> ADP + CDP | cytosol | 2.7.4.25 | WP_011496193.1 | -
Nucleoside-diphosphate kinase (ATP:CDP) | ATP + CDP <=> ADP + CTP | cytosol | 2.7.4.6 | WP_011495874.1 or WP_011496821.1 | -
Nucleoside-triphosphatase (CTP) | CTP + H2O => CDP + H+ + Phosphate | cytosol | 3.6.1.5 | WP_011497634.1 | -
Ribonucleoside-diphosphate reductase (CDP) | CDP + Reduced thioredoxin => DCDP + H2O + Oxidized thioredoxin | cytosol | 1.17.4.1 | WP_011494906.1 or (WP_011496391.1 and WP_011496392.1) or (WP_011494906.1 and WP_011496391.1 and WP_011496392.1) or (WP_011495873.1 and WP_011496391.1 and WP_011496392.1) | -
Cytidylate kinase (dCMP) | ATP + DCMP <=> ADP + DCDP | cytosol | 2.7.4.25 | WP_011496193.1 | -
Nucleoside-diphosphate kinase (ATP:dCDP) | ATP + DCDP <=> ADP + DCTP | cytosol | 2.7.4.6 | WP_011495874.1 or WP_011496821.1 | -
DCTP deaminase | DCTP + H+ + H2O => DUTP + Ammonium | cytosol | 3.5.4.13 | WP_011494544.1 | -
DUTP diphosphatase | DUTP + H2O => DUMP + H+ + Diphosphate | cytosol | 3.6.1.23 | WP_011494786.1 or WP_011495358.1 | -
5'-nucleotidase (dUMP) | DUMP + H2O => Deoxyuridine + Phosphate | cytosol | 3.1.3.89 | WP_011495647.1 or WP_011495697.1 or WP_011496433.1 or WP_011496574.1 or WP_011497844.1 | -
Deoxyuridine kinase (ATP:Deoxyuridine) | ATP + Deoxyuridine => ADP + DUMP + H+ | cytosol | 2.7.1.21 | WP_011496966.1 | -
Thymidylate synthase | DUMP + 5,10-Methylenetetrahydrofolate => 7,8-Dihydrofolate + DTMP | cytosol | 2.1.1.45 | WP_011496339.1 or WP_011497208.1 | -
DTMP kinase | ATP + DTMP <=> ADP + DTDP | cytosol | 2.7.4.9 | WP_011496489.1 | -
Nucleoside-diphosphate kinase (ATP:dTDP) | ATP + DTDP <=> ADP + DTTP | cytosol | 2.7.4.6 | WP_011495874.1 or WP_011496821.1 | -
Nucleoside triphosphate pyrophosphorylase (dttp) | DTTP + H2O => DTMP + H+ + Diphosphate | cytosol | 3.6.1.19 | WP_011495358.1 or WP_011495640.1 | -
5'-nucleotidase (dTMP) | DTMP + H2O => Phosphate + Thymidine | cytosol | 3.1.3.89 | WP_011495647.1 or WP_011495697.1 or WP_011496433.1 or WP_011496574.1 or WP_011497844.1 | -
Thymidine kinase (ATP:thymidine) | ATP + Thymidine => ADP + DTMP + H+ | cytosol | 2.7.1.21 | WP_011496966.1 | -
Uridylate kinase (dUMP) | ATP + DUMP <=> ADP + DUDP | cytosol | 2.7.4.9 | WP_011495999.1 | -
Nucleoside-diphosphate kinase (ATP:dUDP) | ATP + DUDP <=> ADP + DUTP | cytosol | 2.7.4.6 | WP_011495874.1 or WP_011496821.1 | -
Nucleoside triphosphate pyrophosphorylase (dctp) | DCTP + H2O => DCMP + H+ + Diphosphate | cytosol | 3.6.1.65 | WP_011495358.1 or WP_011495640.1 | -
5'-nucleotidase (dCMP) | DCMP + H2O => Deoxycytidine + Phosphate | cytosol | 3.1.3.89 | WP_011495647.1 or WP_011495697.1 or WP_011496433.1 or WP_011496574.1 | -
Deoxycytidine deaminase | Deoxycytidine + H+ + H2O => Deoxyuridine + Ammonium | cytosol | 3.5.4.5 | WP_011496719.1 | -
Nucleoside triphosphate pyrophosphorylase (ctp) | CTP + H2O => CMP + H+ + Diphosphate | cytosol | 3.6.1.8 | WP_011495640.1 | -
Ribonucleoside triphosphate reductase  CTP | CTP + Reduced thioredoxin => DCTP + H2O + Oxidized thioredoxin | cytosol | 1.17.4.2 | WP_011495863.1 | -
Ribonucleoside-triphosphate reductase (CTP) (flavodoxin) | CTP + Flavodoxin (reduced) - obsolete => DCTP + H2O + Flavodoxin (oxidized) - obsolete | cytosol | - | (WP_011495863.1 and WP_011496429.1) or (WP_011495863.1 and WP_011495864.1 and WP_011496429.1 and WP_011497323.1) | -
Ribonucleoside-triphosphate reductase (CTP) (flavodoxin) | CTP + 2 Flavodoxin reduced + 2 H+ => DCTP + 2 Flavodoxin semi oxidized + H2O | cytosol | - | (WP_011495863.1 and WP_011496429.1) or (WP_011495863.1 and WP_011495864.1 and WP_011496429.1 and WP_011497323.1) | -
Diguanylate cyclase | 2 GTP => 2 Diphosphate + Cyclic diguanosine monophosphate | cytosol | - | WP_011494708.1 or WP_011494819.1 or WP_011494911.1 or WP_011494990.1 or WP_011495189.1 or WP_011495879.1 or WP_011496126.1 or WP_011496302.1 or WP_011496327.1 or WP_011496986.1 or WP_011497045.1 or WP_011497525.1 or WP_011497798.1 or WP_011497841.1 | -
GTP amine hydrolysis (spontaneous) | GTP + H+ + H2O => Ammonium + XTP | cytosol | - | none (spontaneous) | -
Nucleoside triphosphate pyrophosphorylase (xtp) | H2O + XTP => H+ + Diphosphate + Xanthosine 5'-phosphate | cytosol | 3.6.1.66 | WP_011497116.1 | -
Linear diguanylate phosphodiesterase | H2O + 5-Phosphoguanylyl(3->5)guanosine => 2 GMP + H+ | cytosol | - | - | -
Nucleoside-diphosphate kinase (ATP:GDP) | ATP + GDP <=> ADP + GTP | cytosol | 2.7.4.6 | WP_011495874.1 or WP_011496821.1 | -
Nucleoside-diphosphate kinase (ATP:UDP) | ATP + UDP <=> ADP + UTP | cytosol | 2.7.4.6 | WP_011495874.1 or WP_011496821.1 | -
Nucleoside triphosphate pyrophosphorylase (utp) | H2O + UTP => H+ + Diphosphate + UMP | cytosol | 3.6.1.8 | WP_011495640.1 | -
Ribonucleoside triphosphate reductase  UTP | Reduced thioredoxin + UTP => DUTP + H2O + Oxidized thioredoxin | cytosol | 1.17.4.2 | WP_011495863.1 | -
Ribonucleoside-triphosphate reductase (UTP) (flavodoxin) | UTP + Flavodoxin (reduced) - obsolete => DUTP + H2O + Flavodoxin (oxidized) - obsolete | cytosol | - | (WP_011495863.1 and WP_011496429.1) or (WP_011495863.1 and WP_011495864.1 and WP_011496429.1 and WP_011497323.1) | -
Ribonucleoside-triphosphate reductase (UTP) (flavodoxin) | 2 Flavodoxin reduced + 2 H+ + UTP => DUTP + 2 Flavodoxin semi oxidized + H2O | cytosol | - | (WP_011495863.1 and WP_011496429.1) or (WP_011495863.1 and WP_011495864.1 and WP_011496429.1 and WP_011497323.1) | -
Nicotinate-nucleotide adenylyltransferase | ATP + H+ + Nicotinate D-ribonucleotide <=> Deamino-NAD+ + Diphosphate | cytosol | 2.7.7.18 | WP_011495249.1 | -
5'-nucleotidase (XMP) | H2O + Xanthosine 5'-phosphate => Phosphate + Xanthosine | periplasm | 3.1.3.5 | WP_011496574.1 | -
5'-nucleotidase (IMP) | H2O + IMP => Inosine + Phosphate | periplasm | 3.1.3.5 | WP_011496574.1 | -
5'-nucleotidase (dIMP) (periplasm) | DIMP + H2O => Deoxyinosine + Phosphate | periplasm | - | WP_011496574.1 | -
5'-nucleotidase (dUMP) | DUMP + H2O => Deoxyuridine + Phosphate | periplasm | 3.1.3.89 | WP_011496574.1 | -
5'-nucleotidase (UMP) | H2O + UMP => Phosphate + Uridine | periplasm | 3.1.3.5 | WP_011496574.1 | -
5'-nucleotidase (dCMP) | DCMP + H2O => Deoxycytidine + Phosphate | periplasm | 3.1.3.89 | WP_011496574.1 | -
5'-nucleotidase (CMP) | CMP + H2O => Cytidine + Phosphate | cytosol | 3.1.3.91 | WP_011495647.1 or WP_011495697.1 or WP_011496574.1 | -
Cytidine deaminase | Cytidine + H+ + H2O => Ammonium + Uridine | cytosol | 3.5.4.5 | WP_011496719.1 | -
Cytidine kinase (GTP) | Cytidine + GTP => CMP + GDP + H+ | cytosol | 2.7.1.48 | WP_011496492.1 | -
5'-nucleotidase (CMP) | CMP + H2O => Cytidine + Phosphate | periplasm | 3.1.3.91 | WP_011496574.1 | -
5'-nucleotidase (dTMP) | DTMP + H2O => Phosphate + Thymidine | periplasm | 3.1.3.89 | WP_011496574.1 | -
5'-nucleotidase (dAMP) | DAMP + H2O => Deoxyadenosine + Phosphate | periplasm | 3.1.3.89 | WP_011496574.1 | -
5'-nucleotidase (AMP) | AMP + H2O => Adenosine + Phosphate | cytosol | 3.1.3.5 | WP_011495647.1 or WP_011495697.1 or WP_011496574.1 | -
Adenosine deaminase | Adenosine + H+ + H2O => Inosine + Ammonium | cytosol | 3.5.4.4 | WP_011498041.1 | -
Adenosine kinase | Adenosine + ATP => ADP + AMP + H+ | cytosol | 2.7.1.74 | WP_011495874.1 | -
5'-nucleotidase (AMP) | AMP + H2O => Adenosine + Phosphate | periplasm | 3.1.3.5 | WP_011496574.1 | -
5'-nucleotidase (dGMP) | DGMP + H2O => Deoxyguanosine + Phosphate | periplasm | 3.1.3.89 | WP_011496574.1 | -
5'-nucleotidase (GMP) | GMP + H2O => Guanosine + Phosphate | periplasm | 3.1.3.5 | WP_011496574.1 | -
Nucleoside-triphosphatase (GTP) | GTP + H2O => GDP + H+ + Phosphate | cytosol | 3.6.5.6 | WP_011497634.1 | -
Nucleoside triphosphate pyrophosphorylase (gtp) | GTP + H2O => GMP + H+ + Diphosphate | cytosol | 3.6.1.8 | WP_011495640.1 or WP_011497813.1 | -
Nucleoside triphosphate pyrophosphorylase (atp) | ATP + H2O => AMP + H+ + Diphosphate | cytosol | 3.6.1.8 | WP_011495640.1 | -
Nucleoside triphosphate tripolyhydrolase | GTP + H2O => Guanosine + Inorganic triphosphate | cytosol | - | WP_083759686.1 | -
Pyruvate kinase(2) | H+ + Phosphoenolpyruvate + UDP => Pyruvate + UTP | cytosol | 2.7.1.40 | - | -
Ribonucleoside-diphosphate reductase (ADP) | ADP + Reduced thioredoxin => DADP + H2O + Oxidized thioredoxin | cytosol | 1.17.4.1 | WP_011494906.1 or (WP_011496391.1 and WP_011496392.1) or (WP_011494906.1 and WP_011496391.1 and WP_011496392.1) or (WP_011495873.1 and WP_011496391.1 and WP_011496392.1) | -
Deoxyadenylate kinase | ATP + DAMP <=> ADP + DADP | cytosol | 2.7.4.3 | WP_011495874.1 or WP_011497252.1 | -
Nucleoside-diphosphate kinase (ATP:dADP) | ATP + DADP <=> ADP + DATP | cytosol | 2.7.4.6 | WP_011495874.1 or WP_011496821.1 | -
DATP amine hydrolysis (spontaneous) | DATP + H+ + H2O => DITP + Ammonium | cytosol | - | none (spontaneous) | -
Nucleoside triphosphate pyrophosphorylase (ditp) | DITP + H2O => DIMP + H+ + Diphosphate | cytosol | 3.6.1.66 | WP_011497116.1 | -
5'-nucleotidase (dIMP) | DIMP + H2O => Deoxyinosine + Phosphate | cytosol | - | WP_011495647.1 or WP_011496433.1 | -
Nucleoside triphosphate pyrophosphorylase (datp) | DATP + H2O => DAMP + H+ + Diphosphate | cytosol | 3.6.1.19 | WP_011495640.1 | -
5'-nucleotidase (dAMP) | DAMP + H2O => Deoxyadenosine + Phosphate | cytosol | 3.1.3.89 | WP_011495647.1 or WP_011495697.1 or WP_011496433.1 or WP_011496574.1 | -
Deoxyadenosine deaminase | Deoxyadenosine + H+ + H2O => Deoxyinosine + Ammonium | cytosol | 3.5.4.4 | WP_011498041.1 | -
Ribonucleoside-diphosphate reductase (GDP) | GDP + Reduced thioredoxin => DGDP + H2O + Oxidized thioredoxin | cytosol | 1.17.4.1 | WP_011494906.1 or (WP_011496391.1 and WP_011496392.1) or (WP_011494906.1 and WP_011496391.1 and WP_011496392.1) or (WP_011495873.1 and WP_011496391.1 and WP_011496392.1) | -
Deoxyguanylate kinase (dGMP:ATP) | ATP + DGMP <=> ADP + DGDP | cytosol | 2.7.4.8 | WP_011497850.1 | -
Nucleoside-diphosphate kinase (ATP:dGDP) | ATP + DGDP <=> ADP + DGTP | cytosol | 2.7.4.6 | WP_011495874.1 or WP_011496821.1 | -
Nucleoside triphosphate pyrophosphorylase (dgtp) | DGTP + H2O => DGMP + H+ + Diphosphate | cytosol | 3.6.1.19 | WP_011495640.1 or WP_011497813.1 | -
5'-nucleotidase (dGMP) | DGMP + H2O => Deoxyguanosine + Phosphate | cytosol | 3.1.3.89 | WP_011495647.1 or WP_011495697.1 or WP_011496433.1 or WP_011496574.1 | -
Nucleoside triphosphate tripolyhydrolase | DGTP + H2O => Deoxyguanosine + Inorganic triphosphate | cytosol | 3.1.5.1 | WP_083759686.1 | -
Ribonucleoside-diphosphate reductase (UDP) | Reduced thioredoxin + UDP => DUDP + H2O + Oxidized thioredoxin | cytosol | 1.17.4.1 | WP_011494906.1 or (WP_011496391.1 and WP_011496392.1) or (WP_011494906.1 and WP_011496391.1 and WP_011496392.1) or (WP_011495873.1 and WP_011496391.1 and WP_011496392.1) | -
Ribonucleoside triphosphate reductase  ATP | ATP + Reduced thioredoxin => DATP + H2O + Oxidized thioredoxin | cytosol | 1.17.4.2 | WP_011495863.1 | -
Ribonucleoside-triphosphate reductase (ATP) (flavodoxin) | ATP + Flavodoxin (reduced) - obsolete => DATP + H2O + Flavodoxin (oxidized) - obsolete | cytosol | - | (WP_011495863.1 and WP_011496429.1) or (WP_011495863.1 and WP_011495864.1 and WP_011496429.1 and WP_011497323.1) | -
Ribonucleoside-triphosphate reductase (ATP) (flavodoxin) | ATP + 2 Flavodoxin reduced + 2 H+ => DATP + 2 Flavodoxin semi oxidized + H2O | cytosol | - | (WP_011495863.1 and WP_011496429.1) or (WP_011495863.1 and WP_011495864.1 and WP_011496429.1 and WP_011497323.1) | -
Ribonucleoside triphosphate reductase  GTP | GTP + Reduced thioredoxin => DGTP + H2O + Oxidized thioredoxin | cytosol | 1.17.4.2 | WP_011495863.1 | -
Ribonucleoside-triphosphate reductase (GTP) (flavodoxin) | GTP + Flavodoxin (reduced) - obsolete => DGTP + H2O + Flavodoxin (oxidized) - obsolete | cytosol | - | (WP_011495863.1 and WP_011496429.1) or (WP_011495863.1 and WP_011495864.1 and WP_011496429.1 and WP_011497323.1) | -
Ribonucleoside-triphosphate reductase (GTP) (flavodoxin) | 2 Flavodoxin reduced + GTP + 2 H+ => DGTP + 2 Flavodoxin semi oxidized + H2O | cytosol | - | (WP_011495863.1 and WP_011496429.1) or (WP_011495863.1 and WP_011495864.1 and WP_011496429.1 and WP_011497323.1) | -

Genes: WP_011496038.1, WP_011498041.1, WP_011497551.1, WP_011495874.1, WP_041406320.1, WP_011497318.1, WP_083759640.1, WP_011497549.1, WP_011496719.1, WP_011496492.1, WP_011496193.1, WP_011497252.1, WP_011494544.1, WP_011497850.1, WP_011494708.1, WP_011494819.1, WP_011494911.1, WP_011494990.1, WP_011495189.1, WP_011495879.1, WP_011496126.1, WP_011496302.1, WP_011496327.1, WP_011496986.1, WP_011497045.1, WP_011497525.1, WP_011497798.1, WP_011497841.1, WP_011496489.1, WP_011496966.1, WP_011495478.1, WP_011495480.1, WP_011494786.1, WP_011495358.1, WP_011495875.1, WP_011495109.1, WP_011495180.1, WP_011496656.1, WP_011496659.1, WP_011496821.1, WP_011495249.1, WP_011495647.1, WP_011495697.1, WP_011496433.1, WP_011496574.1, WP_011497844.1, WP_011495211.1, WP_011497634.1, WP_011495640.1, WP_011497813.1, WP_011497116.1, WP_083759686.1, WP_011494887.1, WP_011495366.1, WP_011496557.1, WP_011497498.1, WP_011494906.1, WP_011496391.1, WP_011496392.1, WP_011495873.1, WP_011495863.1, WP_011496429.1, WP_011495864.1, WP_011497323.1, WP_011496339.1, WP_011497208.1, WP_011495999.1, WP_011496530.1

Subsystem: Nucleotide Salvage Pathway